Gluconeogenesis in Clostridium grantii DSM 8605

Class: Carbohydrate biosynthesis. Proteins placed by automatic annotation (unreviewed entries).

Member: fructose-bisphosphatase (EC 3.1.3.11). Genes: fbp (SAMN02745207_00621, A0A1M5RNJ4)
  beta-D-fructose 1,6-bisphosphate + H2O = beta-D-fructose 6-phosphate + phosphate [RHEA:11064]
Member: glucose-6-phosphate isomerase (EC 5.3.1.9). Genes: pgi (SAMN02745207_03584, A0A1M5XEG4)
  alpha-D-glucose 6-phosphate = beta-D-fructose 6-phosphate [RHEA:11816]
Member: triose-phosphate isomerase (EC 5.3.1.1). Genes: tpiA (SAMN02745207_00676, A0A1M5RRR9)
  D-glyceraldehyde 3-phosphate = dihydroxyacetone phosphate [RHEA:18585]
Member: L-serine ammonia-lyase (EC 4.3.1.17). Genes: SAMN02745207_00696 (A0A1M5RSD6)
  L-serine = pyruvate + NH4(+) [RHEA:19169]
Member: pyruvate carboxylase (EC 6.4.1.1). Genes: SAMN02745207_03834 (A0A1M5XPJ2)
  hydrogencarbonate + pyruvate + ATP = oxaloacetate + ADP + phosphate + H(+) [RHEA:20844]
